Organism: Kushneria phosphatilytica. Proteins placed by automatic annotation (unreviewed entries).

Sub-pathway: XMP from IMP
Step 1 of 1: IMP dehydrogenase (EC 1.1.1.205). Genes: guaB (FY550_04395, A0A1S1NZV2)
  IMP + NAD(+) + H2O = XMP + NADH + H(+) [RHEA:11708]

Pathway: XMP biosynthesis via de novo pathway (purine metabolism) in Kushneria phosphatilytica.
